Organism: Actinomadura madurae. Proteins placed by automatic annotation (unreviewed entries).

Member: ribonucleoside-diphosphate reductase (EC 1.17.4.1). Genes: SAMN04489713_104566 (A0A1I5FEM0), SAMN04489713_104567 (A0A1I5FG36)
  a 2'-deoxyribonucleoside 5'-diphosphate + [thioredoxin]-disulfide + H2O = a ribonucleoside 5'-diphosphate + [thioredoxin]-dithiol [RHEA:23252]

Pathway: DNA replication (genetic information processing) in Actinomadura madurae.
